Organism: Caenorhabditis tropicalis. Proteins placed by automatic annotation (unreviewed entries).

Member: protein-synthesizing GTPase (EC 3.6.5.3). Genes: A0A1I7UC58
  GTP + H2O = GDP + phosphate + H(+) [RHEA:19669]

Pathway: polypeptide chain elongation (protein biosynthesis) in Caenorhabditis tropicalis.
